Organism: Lactuca sativa
Source: MapMan bin assignment (PLAZA 5.0)

Genes assigned to this bin (1):
- Lsat_1_v5_gn_9_66541

MapMan bin: Protein biosynthesis > organelle machinery > plastidial ribosome > large ribosomal subunit proteome > component psRPL10 or mtRPL10
Identifier: 17.7.2.1.8
Parent bin: Protein biosynthesis > organelle machinery > plastidial ribosome > large ribosomal subunit proteome
